(R)-pantothenate biosynthesis in Pedobacter cryotolerans

Class: Cofactor biosynthesis. Proteins placed by automatic annotation (unreviewed entries).

Sub-pathway: (R)-pantoate from 3-methyl-2-oxobutanoate
Step 1 of 2: 3-methyl-2-oxobutanoate hydroxymethyltransferase (EC 2.1.2.11). Genes: panB (FA045_18165, A0A4U1BW85)
  (6R)-5,10-methylene-5,6,7,8-tetrahydrofolate + 3-methyl-2-oxobutanoate + H2O = 2-dehydropantoate + (6S)-5,6,7,8-tetrahydrofolate [RHEA:11824]
Step 2 of 2: 2-dehydropantoate 2-reductase (EC 1.1.1.169). Genes: FA045_10355 (A0A4U1C263)
  (R)-pantoate + NADP(+) = 2-dehydropantoate + NADPH + H(+) [RHEA:16233]

Sub-pathway: beta-alanine from L-aspartate
Step 1 of 1: aspartate 1-decarboxylase (EC 4.1.1.11). Genes: panD (FA045_01405, A0A4V5NYD3)
  L-aspartate + H(+) = beta-alanine + CO2 [RHEA:19497]

Sub-pathway: (R)-pantothenate from (R)-pantoate and beta-alanine
Step 1 of 1: pantoate--beta-alanine ligase (AMP-forming) (EC 6.3.2.1). Genes: panC (FA045_01400, A0A4U1C9X6)
  (R)-pantoate + beta-alanine + ATP = (R)-pantothenate + AMP + diphosphate + H(+) [RHEA:10912]
